Glycerophospholipid metabolism in Megasphaera paucivorans

Class: Membrane lipid metabolism. Proteins placed by automatic annotation (unreviewed entries).

Member: glycerol-3-phosphate dehydrogenase [NAD(P)(+)] (EC 1.1.1.94). Genes: SAMN05660299_02160 (A0A1G9YVW7)
  sn-glycerol 3-phosphate + NADP(+) = dihydroxyacetone phosphate + NADPH + H(+) [RHEA:11096]
